MapMan bin: Solute transport > carrier-mediated transport > CDF superfamily > CDF family > manganese cation transporter (Mn-CDF)
Species: Lonicera japonica
Database: MapMan bin assignment (PLAZA 5.0)
Identifier: 24.2.9.2.2
Parent bin: Solute transport > carrier-mediated transport > CDF superfamily > CDF family

Genes assigned to this bin (7):
Lj1A1133T45 Lj4A647T14 Lj4C647T6 Lj8C190T0 Lj8C90G13 Lju857A2G17 Lju857A2T20
